A KEGG organism pathway
Organism: Papilio machaon (common yellow swallowtail) (Eukaryotes > Animals > Insects > Lepidoptera)
Genes are placed on KEGG's reference pathway by orthology. The organism may not use every step.

## Reaction sequence 1
1) Palmitoyl-CoA => trans-Hexadec-2-enoyl-CoA. Palmitoyl-CoA + FAD <=> trans-Hexadec-2-enoyl-CoA + FADH2 (R01279, EC 1.3.3.6, 1.3.8.7, 1.3.8.9). Catalysed by acyl-CoA oxidase: 106716854, ACOX1 (106716855), 106716871, 106716922, 106716923, 106720621, Acox3 (106720624); acyl-CoA dehydrogenase: Mcad (106720042); very long chain acyl-CoA dehydrogenase: Acadvl (106710891).
2) trans-Hexadec-2-enoyl-CoA <=> (S)-3-Hydroxyhexadecanoyl-CoA. (S)-3-Hydroxyhexadecanoyl-CoA <=> trans-Hexadec-2-enoyl-CoA + H2O (R04738, EC 4.2.1.17). Catalysed by enoyl-CoA hydratase: Echs1 (106718227); enoyl-CoA hydratase / long-chain 3-hydroxyacyl-CoA dehydrogenase: Mtpalpha (106719824).
3) (S)-3-Hydroxyhexadecanoyl-CoA <=> 3-Oxopalmitoyl-CoA. (S)-3-Hydroxyhexadecanoyl-CoA + NAD+ <=> 3-Oxopalmitoyl-CoA + NADH + H+ (R04737, EC 1.1.1.211, 1.1.1.35). Catalysed by 3-hydroxyacyl-CoA dehydrogenase: 106713161, 3HCD (106713163); enoyl-CoA hydratase / long-chain 3-hydroxyacyl-CoA dehydrogenase: Mtpalpha.
4) 3-Oxopalmitoyl-CoA <=> Tetradecanoyl-CoA + Acetyl-CoA. Tetradecanoyl-CoA + Acetyl-CoA <=> CoA + 3-Oxopalmitoyl-CoA (R03991, EC 2.3.1.16). Catalysed by acetyl-CoA acyltransferase 2: 106716645, 106716779, yip2 (106716780); acetyl-CoA acyltransferase: Mtpbeta (106717388).
5) Tetradecanoyl-CoA => trans-Tetradec-2-enoyl-CoA. Tetradecanoyl-CoA + FAD <=> trans-Tetradec-2-enoyl-CoA + FADH2 (R03990, EC 1.3.3.6, 1.3.8.7, 1.3.8.9). Catalysed by acyl-CoA oxidase: 106716854, ACOX1, 106716871, 106716922, 106716923, 106720621, Acox3; acyl-CoA dehydrogenase: Mcad; very long chain acyl-CoA dehydrogenase: Acadvl.
6) trans-Tetradec-2-enoyl-CoA <=> (S)-3-Hydroxytetradecanoyl-CoA. (S)-3-Hydroxytetradecanoyl-CoA <=> trans-Tetradec-2-enoyl-CoA + H2O (R04740, EC 4.2.1.17). Catalysed by enoyl-CoA hydratase: Echs1; enoyl-CoA hydratase / long-chain 3-hydroxyacyl-CoA dehydrogenase: Mtpalpha.
7) (S)-3-Hydroxytetradecanoyl-CoA <=> 3-Oxotetradecanoyl-CoA. (S)-3-Hydroxytetradecanoyl-CoA + NAD+ <=> 3-Oxotetradecanoyl-CoA + NADH (R04739, EC 1.1.1.211, 1.1.1.35). Catalysed by 3-hydroxyacyl-CoA dehydrogenase: 106713161, 3HCD; enoyl-CoA hydratase / long-chain 3-hydroxyacyl-CoA dehydrogenase: Mtpalpha.
8) 3-Oxotetradecanoyl-CoA <=> Lauroyl-CoA + Acetyl-CoA. Lauroyl-CoA + Acetyl-CoA <=> CoA + 3-Oxotetradecanoyl-CoA (R03858, EC 2.3.1.16). Catalysed by acetyl-CoA acyltransferase 2: 106716645, 106716779, yip2; acetyl-CoA acyltransferase: Mtpbeta.
9) Lauroyl-CoA => 2-trans-Dodecenoyl-CoA. Lauroyl-CoA + FAD <=> 2-trans-Dodecenoyl-CoA + FADH2 (R03857, EC 1.3.3.6, 1.3.8.7). Catalysed by acyl-CoA oxidase: 106716854, ACOX1, 106716871, 106716922, 106716923, 106720621, Acox3; acyl-CoA dehydrogenase: Mcad.
10) 2-trans-Dodecenoyl-CoA <=> (S)-3-Hydroxydodecanoyl-CoA. (S)-3-Hydroxydodecanoyl-CoA <=> 2-trans-Dodecenoyl-CoA + H2O (R04170, EC 4.2.1.17). Catalysed by enoyl-CoA hydratase: Echs1; enoyl-CoA hydratase / long-chain 3-hydroxyacyl-CoA dehydrogenase: Mtpalpha.
11) (S)-3-Hydroxydodecanoyl-CoA <=> 3-Oxododecanoyl-CoA. (S)-3-Hydroxydodecanoyl-CoA + NAD+ <=> 3-Oxododecanoyl-CoA + NADH + H+ (R04741, EC 1.1.1.211, 1.1.1.35). Catalysed by 3-hydroxyacyl-CoA dehydrogenase: 106713161, 3HCD; enoyl-CoA hydratase / long-chain 3-hydroxyacyl-CoA dehydrogenase: Mtpalpha.
12) 3-Oxododecanoyl-CoA <=> Decanoyl-CoA + Acetyl-CoA. Decanoyl-CoA + Acetyl-CoA <=> CoA + 3-Oxododecanoyl-CoA (R04742, EC 2.3.1.16). Catalysed by acetyl-CoA acyltransferase 2: 106716645, 106716779, yip2; acetyl-CoA acyltransferase: Mtpbeta.
13) Decanoyl-CoA => trans-Dec-2-enoyl-CoA. Decanoyl-CoA + FAD <=> trans-Dec-2-enoyl-CoA + FADH2 (R04754, EC 1.3.3.6, 1.3.8.7). Catalysed by acyl-CoA oxidase: 106716854, ACOX1, 106716871, 106716922, 106716923, 106720621, Acox3; acyl-CoA dehydrogenase: Mcad.
14) trans-Dec-2-enoyl-CoA <=> (S)-Hydroxydecanoyl-CoA. (S)-Hydroxydecanoyl-CoA <=> trans-Dec-2-enoyl-CoA + H2O (R04744, EC 4.2.1.17). Catalysed by enoyl-CoA hydratase: Echs1; enoyl-CoA hydratase / long-chain 3-hydroxyacyl-CoA dehydrogenase: Mtpalpha.
15) (S)-Hydroxydecanoyl-CoA <=> 3-Oxodecanoyl-CoA. (S)-Hydroxydecanoyl-CoA + NAD+ <=> 3-Oxodecanoyl-CoA + NADH + H+ (R04743, EC 1.1.1.211, 1.1.1.35). Catalysed by 3-hydroxyacyl-CoA dehydrogenase: 106713161, 3HCD; enoyl-CoA hydratase / long-chain 3-hydroxyacyl-CoA dehydrogenase: Mtpalpha.
16) 3-Oxodecanoyl-CoA <=> Octanoyl-CoA + Acetyl-CoA. Octanoyl-CoA + Acetyl-CoA <=> CoA + 3-Oxodecanoyl-CoA (R03778, EC 2.3.1.16). Catalysed by acetyl-CoA acyltransferase 2: 106716645, 106716779, yip2; acetyl-CoA acyltransferase: Mtpbeta.
17) Octanoyl-CoA => trans-Oct-2-enoyl-CoA. Octanoyl-CoA + FAD <=> trans-Oct-2-enoyl-CoA + FADH2 (R03777, EC 1.3.3.6, 1.3.8.7). Catalysed by acyl-CoA oxidase: 106716854, ACOX1, 106716871, 106716922, 106716923, 106720621, Acox3; acyl-CoA dehydrogenase: Mcad.
18) trans-Oct-2-enoyl-CoA <=> (S)-3-Hydroxyoctanoyl-CoA. (S)-3-Hydroxyoctanoyl-CoA <=> trans-Oct-2-enoyl-CoA + H2O (R04746, EC 4.2.1.17). Catalysed by enoyl-CoA hydratase: Echs1; enoyl-CoA hydratase / long-chain 3-hydroxyacyl-CoA dehydrogenase: Mtpalpha.
19) (S)-3-Hydroxyoctanoyl-CoA <=> 3-Oxooctanoyl-CoA. (S)-3-Hydroxyoctanoyl-CoA + NAD+ <=> 3-Oxooctanoyl-CoA + NADH + H+ (R04745, EC 1.1.1.211, 1.1.1.35). Catalysed by 3-hydroxyacyl-CoA dehydrogenase: 106713161, 3HCD; enoyl-CoA hydratase / long-chain 3-hydroxyacyl-CoA dehydrogenase: Mtpalpha.
20) 3-Oxooctanoyl-CoA <=> Hexanoyl-CoA + Acetyl-CoA. Hexanoyl-CoA + Acetyl-CoA <=> CoA + 3-Oxooctanoyl-CoA (R04747, EC 2.3.1.16). Catalysed by acetyl-CoA acyltransferase 2: 106716645, 106716779, yip2; acetyl-CoA acyltransferase: Mtpbeta.
21) Hexanoyl-CoA => trans-Hex-2-enoyl-CoA. Hexanoyl-CoA + FAD <=> trans-Hex-2-enoyl-CoA + FADH2 (R04751, EC 1.3.3.6, 1.3.8.1, 1.3.8.5, 1.3.8.7). Catalysed by acyl-CoA oxidase: 106716854, ACOX1, 106716871, 106716922, 106716923, 106720621, Acox3; butyryl-CoA dehydrogenase: Arc42 (106711086); acyl-CoA dehydrogenase: Mcad; short-chain 2-methylacyl-CoA dehydrogenase: Acade (106716140).
22) trans-Hex-2-enoyl-CoA <=> (S)-Hydroxyhexanoyl-CoA. (S)-Hydroxyhexanoyl-CoA <=> trans-Hex-2-enoyl-CoA + H2O (R04749, EC 4.2.1.17). Catalysed by enoyl-CoA hydratase: Echs1; enoyl-CoA hydratase / long-chain 3-hydroxyacyl-CoA dehydrogenase: Mtpalpha.
23) (S)-Hydroxyhexanoyl-CoA <=> 3-Oxohexanoyl-CoA. (S)-Hydroxyhexanoyl-CoA + NAD+ <=> 3-Oxohexanoyl-CoA + NADH + H+ (R04748, EC 1.1.1.211, 1.1.1.35). Catalysed by 3-hydroxyacyl-CoA dehydrogenase: 106713161, 3HCD; enoyl-CoA hydratase / long-chain 3-hydroxyacyl-CoA dehydrogenase: Mtpalpha.
24) 3-Oxohexanoyl-CoA <=> Butanoyl-CoA + Acetyl-CoA. Acetyl-CoA + Butanoyl-CoA <=> CoA + 3-Oxohexanoyl-CoA (R01177, EC 2.3.1.16, 2.3.1.9). Catalysed by acetyl-CoA C-acetyltransferase: Acat1 (106711419); acetyl-CoA acyltransferase 2: 106716645, 106716779, yip2; acetyl-CoA acyltransferase: Mtpbeta.
25) Butanoyl-CoA => Crotonoyl-CoA. Butanoyl-CoA + FAD <=> FADH2 + Crotonoyl-CoA (R01175, EC 1.3.3.6, 1.3.8.1, 1.3.8.7). Catalysed by acyl-CoA oxidase: 106716854, ACOX1, 106716871, 106716922, 106716923, 106720621, Acox3; butyryl-CoA dehydrogenase: Arc42; acyl-CoA dehydrogenase: Mcad; short-chain 2-methylacyl-CoA dehydrogenase: Acade.
26) Crotonoyl-CoA <=> (S)-3-Hydroxybutanoyl-CoA. (S)-3-Hydroxybutanoyl-CoA <=> Crotonoyl-CoA + H2O (R03026, EC 4.2.1.17). Catalysed by enoyl-CoA hydratase: Echs1; enoyl-CoA hydratase / long-chain 3-hydroxyacyl-CoA dehydrogenase: Mtpalpha.
27) (S)-3-Hydroxybutanoyl-CoA <=> Acetoacetyl-CoA. (S)-3-Hydroxybutanoyl-CoA + NAD+ <=> Acetoacetyl-CoA + NADH + H+ (R01975, EC 1.1.1.35). Catalysed by 3-hydroxyacyl-CoA dehydrogenase: 106713161, 3HCD.
28) Acetoacetyl-CoA <=> Acetyl-CoA. 2 Acetyl-CoA <=> CoA + Acetoacetyl-CoA (R00238, EC 2.3.1.16, 2.3.1.9). Catalysed by acetyl-CoA C-acetyltransferase: Acat1; acetyl-CoA acyltransferase 2: 106716645, 106716779, yip2; acetyl-CoA acyltransferase: Mtpbeta.

## Further reactions
* Hexadecanoic acid <=> Palmitoyl-CoA. ATP + Hexadecanoic acid + CoA <=> AMP + Palmitoyl-CoA + Diphosphate (R01280, EC 6.2.1.3). Catalysed by long-chain-fatty-acid---CoA ligase: 106712177, Acsl (106719276); long-chain-fatty-acid---CoA ligase: 106718785.
* L-Palmitoylcarnitine => Palmitoyl-CoA. Palmitoyl-CoA + L-Carnitine <=> CoA + L-Palmitoylcarnitine (R01923, EC 2.3.1.21). Catalysed by carnitine O-palmitoyltransferase 1, liver isoform: whd (106720032); carnitine O-palmitoyltransferase 2: CPT2 (106714807).
* Glutaryl-CoA => Crotonoyl-CoA. Glutaryl-CoA + FAD <=> FADH2 + Crotonoyl-CoA + CO2 (R02487, EC 1.3.8.6). Catalysed by glutaryl-CoA dehydrogenase: 106717825.
* cis,cis-3,6-Dodecadienoyl-CoA <=> trans,cis-Lauro-2,6-dienoyl-CoA (R04756, EC 5.3.3.8). Catalysed by Delta3-Delta2-enoyl-CoA isomerase: 106718327, 106718336; Delta3-Delta2-enoyl-CoA isomerase: Dci (106719083).
* Primary alcohol <=> Aldehyde. Primary alcohol + NAD+ <=> Aldehyde + NADH + H+ (R00623, EC 1.1.1.1). Catalysed by S-(hydroxymethyl)glutathione dehydrogenase / alcohol dehydrogenase: Fdh (106720760).
* Aldehyde <=> Fatty acid. Aldehyde + NAD+ + H2O <=> Fatty acid + NADH + H+ (R00631, EC 1.2.1.3). Catalysed by aldehyde dehydrogenase (NAD+): Aldh (106709978), 106711148, 106714978, 106714979, 106716797, 106720571, 106720572, 106720748, 106720750; aldehyde dehydrogenase family 7 member A1: 106720155, Aldh7A1 (106720340).

Name of this pathway: Fatty acid degradation - Papilio machaon (common yellow swallowtail)
KEGG pathway pmac00071
Class: Metabolism > Lipid metabolism

## Modules complete in this genome
* beta-Oxidation, acyl-CoA synthesis (M00086)
* beta-Oxidation (M00087)
